Pathway: Biosynthesis of various plant secondary metabolites - Pseudorca crassidens (false killer whale)
KEGG pathway pcrs00999
Organism: Pseudorca crassidens (false killer whale)
Projected from a reference pathway through KEGG orthologs, so not all of it need apply to this organism.
Only part of this genome's gene assignments is listed here.
Class: Metabolism > Biosynthesis of other secondary metabolites

Reactions
L-Methionine => S-Adenosyl-L-methionine. Orthophosphate + Diphosphate + S-Adenosyl-L-methionine <=> ATP + L-Methionine + H2O (R00177, EC 2.5.1.6). Catalysed by S-adenosylmethionine synthetase: MAT2A (137206007), MAT2B (137222140).
